Pathway: Purine metabolism - Candidatus Moranella endobia PCIT
KEGG pathway men00230
Organism: Candidatus Moranella endobia PCIT (Prokaryotes > Bacteria > Enterobacteria > Moranella)
Genes are placed on KEGG's reference pathway by orthology. The organism may not use every step.
Only part of this genome's gene assignments is listed here.
Class: Metabolism > Nucleotide metabolism

[Reactions]
AMP <=> ADP. ATP + AMP <=> 2 ADP (R00127, EC 2.7.4.3). Catalysed by adenylate kinase: adk (MEPCIT_061).
D-Ribose 5-phosphate => 5-Phospho-alpha-D-ribose 1-diphosphate. ATP + D-Ribose 5-phosphate <=> AMP + 5-Phospho-alpha-D-ribose 1-diphosphate (R01049, EC 2.7.6.1). Catalysed by ribose-phosphate pyrophosphokinase: ribP (MEPCIT_252).
dAMP <=> dADP. ATP + dAMP <=> ADP + dADP (R01547, EC 2.7.4.3). Catalysed by adenylate kinase: adk.
ADP => dADP. dADP + Thioredoxin disulfide + H2O <=> Thioredoxin + ADP (R02017, EC 1.17.4.1). Catalysed by ribonucleoside-diphosphate reductase alpha chain: nrdA (MEPCIT_449); ribonucleoside-diphosphate reductase beta chain: nrdB (MEPCIT_448).
GDP => dGDP. dGDP + Thioredoxin disulfide + H2O <=> GDP + Thioredoxin (R02019, EC 1.17.4.1). Catalysed by ribonucleoside-diphosphate reductase alpha chain: nrdA; ribonucleoside-diphosphate reductase beta chain: nrdB.

[Modules complete in this genome]
PRPP biosynthesis, ribose-5P => PRPP (M00005)
